Organism: Arenicella xantha. Proteins placed by automatic annotation (unreviewed entries).

Sub-pathway: precorrin-2 from uroporphyrinogen III
Step 1 of 1: uroporphyrinogen-III C-methyltransferase (EC 2.1.1.107); sirohydrochlorin ferrochelatase (EC 4.99.1.4); precorrin-2 dehydrogenase (EC 1.3.1.76). Genes: cysG (DFR28_103272, A0A395JKX7)
  uroporphyrinogen III + 2 S-adenosyl-L-methionine = precorrin-2 + 2 S-adenosyl-L-homocysteine + H(+) [RHEA:32459]
  siroheme + 2 H(+) = sirohydrochlorin + Fe(2+) [RHEA:24360]
  precorrin-2 + NAD(+) = sirohydrochlorin + NADH + 2 H(+) [RHEA:15613]

Pathway: siroheme biosynthesis (porphyrin-containing compound metabolism) in Arenicella xantha.
